Organism: Pan troglodytes

Ligands in cell-cell communication lists:
1. EFNB2: listed by ConnectomeDB2025; inferred from the human pair; PMID 15745950

Receptor: GRM1